Inositol phosphate metabolism - Lynx rufus (bobcat)
KEGG pathway lruf00562
Organism: Lynx rufus (bobcat) (Eukaryotes > Animals > Mammals > Carnivora)
Genes are placed on KEGG's reference pathway by orthology. The organism may not use every step.
Class: Metabolism > Carbohydrate metabolism

Inositol phosphate metabolism, PI=> PIP2 => Ins(1,4,5)P3 => Ins(1,3,4,5)P4 (module M00130, complete in this genome):
1) 1-Phosphatidyl-D-myo-inositol => 1-Phosphatidyl-1D-myo-inositol 4-phosphate. ATP + 1-Phosphatidyl-D-myo-inositol <=> ADP + 1-Phosphatidyl-1D-myo-inositol 4-phosphate (R03361, EC 2.7.1.67). Catalysed by phosphatidylinositol 4-kinase A: PI4KA (124519780); phosphatidylinositol 4-kinase type 2: PI4K2A (124507037), PI4K2B (124520279); phosphatidylinositol 4-kinase B: PI4KB (124514543).
2) 1-Phosphatidyl-1D-myo-inositol 4-phosphate => 1-Phosphatidyl-D-myo-inositol 4,5-bisphosphate. ATP + 1-Phosphatidyl-1D-myo-inositol 4-phosphate <=> ADP + 1-Phosphatidyl-D-myo-inositol 4,5-bisphosphate (R03469, EC 2.7.1.68). Catalysed by 1-phosphatidylinositol-4-phosphate 5-kinase: PIP5K1A (124515943), PIP5K1C (124523072), PIP5K1B (124528234); phosphatidylinositol-4-phosphate 5-kinase-like protein 1: PIP5KL1 (124526846).
3) 1-Phosphatidyl-D-myo-inositol 4,5-bisphosphate => D-myo-Inositol 1,4,5-trisphosphate. 1-Phosphatidyl-D-myo-inositol 4,5-bisphosphate + H2O <=> D-myo-Inositol 1,4,5-trisphosphate + 1,2-Diacyl-sn-glycerol (R03435, EC 3.1.4.11). Catalysed by phosphatidylinositol phospholipase C, gamma-1: PLCG1 (124503060); phosphatidylinositol phospholipase C, delta: PLCD4 (124515155), PLCD3 (124522066), PLCD1 (124526362); phosphatidylinositol phospholipase C, beta: PLCB4 (124503791), PLCB1 (124503878), PLCB3 (124505119), PLCB2 (124508712); phosphatidylinositol phospholipase C, gamma-2: PLCG2 (124511524); phosphatidylinositol phospholipase C, epsilon: PLCE1 (124506204); phosphatidylinositol phospholipase C, zeta: PLCZ1 (124500992); phosphatidylinositol phospholipase C, eta: PLCH2 (124515377), PLCH1 (124526656).
4) D-myo-Inositol 1,4,5-trisphosphate => 1D-myo-Inositol 1,3,4,5-tetrakisphosphate. ATP + D-myo-Inositol 1,4,5-trisphosphate <=> ADP + 1D-myo-Inositol 1,3,4,5-tetrakisphosphate (R03433, EC 2.7.1.127). Catalysed by 1D-myo-inositol-triphosphate 3-kinase: ITPKA (124508086), ITPKB (124510290), ITPKC (124511110).

Inositol phosphate metabolism, Ins(1,3,4,5)P4 => Ins(1,3,4)P3 => myo-inositol (module M00131, complete in this genome):
1) 1D-myo-Inositol 1,3,4,5-tetrakisphosphate => 1D-myo-Inositol 1,3,4-trisphosphate. 1D-myo-Inositol 1,3,4,5-tetrakisphosphate + H2O <=> 1D-myo-Inositol 1,3,4-trisphosphate + Orthophosphate (R03430, EC 3.1.3.56). Catalysed by inositol polyphosphate 5-phosphatase INPP5A: INPP5A (124507244); inositol polyphosphate 5-phosphatase INPP5J/K: INPP5K (124512967), INPP5J (124518389).
2) 1D-myo-Inositol 1,3,4-trisphosphate => D-myo-Inositol 3,4-bisphosphate. 1D-myo-Inositol 1,3,4-trisphosphate + H2O <=> D-myo-Inositol 3,4-bisphosphate + Orthophosphate (R03427, EC 3.1.3.57). Catalysed by inositol polyphosphate 1-phosphatase: INPP1 (124516574).
3) D-myo-Inositol 3,4-bisphosphate => 1D-myo-Inositol 3-phosphate. D-myo-Inositol 3,4-bisphosphate + H2O <=> 1D-myo-Inositol 3-phosphate + Orthophosphate (R04372, EC 3.1.3.66). Catalysed by inositol polyphosphate-4-phosphatase: INPP4A (124503451), INPP4B (124520623).
4) 1D-myo-Inositol 3-phosphate => myo-Inositol. 1D-myo-Inositol 3-phosphate + H2O <=> myo-Inositol + Orthophosphate (R01187, EC 3.1.3.25). Catalysed by myo-inositol-1(or 4)-monophosphatase: IMPA1 (124507739), IMPA2 (124519774).

Inositol phosphate metabolism, Ins(1,3,4)P3 => phytate (module M00132, complete in this genome):
1) 1D-myo-Inositol 1,3,4-trisphosphate => 1D-myo-Inositol 1,3,4,6-tetrakisphosphate. ATP + 1D-myo-Inositol 1,3,4-trisphosphate <=> ADP + 1D-myo-Inositol 1,3,4,6-tetrakisphosphate (R03429, EC 2.7.1.159). Catalysed by inositol-1,3,4-trisphosphate 5/6-kinase / inositol-tetrakisphosphate 1-kinase: ITPK1 (124512560).
2) 1D-myo-Inositol 1,3,4,6-tetrakisphosphate => 1D-myo-Inositol 1,3,4,5,6-pentakisphosphate. ATP + 1D-myo-Inositol 1,3,4,6-tetrakisphosphate <=> ADP + 1D-myo-Inositol 1,3,4,5,6-pentakisphosphate (R03478, EC 2.7.1.140). Catalysed by inositol-polyphosphate multikinase: IPMK (124506822).
3) 1D-myo-Inositol 1,3,4,5,6-pentakisphosphate => Phytic acid. Phytic acid + ADP <=> 1D-myo-Inositol 1,3,4,5,6-pentakisphosphate + ATP (R05202, EC 2.7.1.158). Catalysed by inositol-pentakisphosphate 2-kinase: IPPK (124527322).

Further reactions:
* 1-Phosphatidyl-D-myo-inositol => Inositol 1-phosphate. 1-Phosphatidyl-D-myo-inositol + H2O <=> Inositol 1-phosphate + 1,2-Diacyl-sn-glycerol (R03332, EC 3.1.4.11). Catalysed by phosphatidylinositol phospholipase C, gamma-1: PLCG1; phosphatidylinositol phospholipase C, delta: PLCD4, PLCD3, PLCD1; phosphatidylinositol phospholipase C, beta: PLCB4, PLCB1, PLCB3, PLCB2; phosphatidylinositol phospholipase C, gamma-2: PLCG2; phosphatidylinositol phospholipase C, epsilon: PLCE1; phosphatidylinositol phospholipase C, zeta: PLCZ1; phosphatidylinositol phospholipase C, eta: PLCH2, PLCH1.
* Inositol 1-phosphate => myo-Inositol. Inositol 1-phosphate + H2O <=> myo-Inositol + Orthophosphate (R01185, EC 3.1.3.25). Catalysed by myo-inositol-1(or 4)-monophosphatase: IMPA1, IMPA2.
* 3-Oxopropanoate => Acetyl-CoA. 3-Oxopropanoate + CoA + NAD+ <=> Acetyl-CoA + CO2 + NADH + H+ (R00705, EC 1.2.1.18, 1.2.1.27). Catalysed by malonate-semialdehyde dehydrogenase (acetylating) / methylmalonate-semialdehyde dehydrogenase: ALDH6A1 (124512040).
* 3-Oxopropanoate => Acetyl-CoA. 3-Oxopropanoate + CoA + NADP+ <=> Acetyl-CoA + CO2 + NADPH + H+ (R00706, EC 1.2.1.18). Catalysed by malonate-semialdehyde dehydrogenase (acetylating) / methylmalonate-semialdehyde dehydrogenase: ALDH6A1.
* Glycerone phosphate => D-Glyceraldehyde 3-phosphate. D-Glyceraldehyde 3-phosphate <=> Glycerone phosphate (R01015, EC 5.3.1.1). Catalysed by triosephosphate isomerase (TIM): TPI1 (124501668).
* myo-Inositol => D-Glucuronate. myo-Inositol + Oxygen <=> D-Glucuronate + H2O (R01184, EC 1.13.99.1). Catalysed by inositol oxygenase: MIOX (124502435).
* myo-Inositol => 1-Phosphatidyl-D-myo-inositol. CDP-diacylglycerol + myo-Inositol <=> CMP + 1-Phosphatidyl-D-myo-inositol (R01802, EC 2.7.8.11). Catalysed by CDP-diacylglycerol--inositol 3-phosphatidyltransferase: CDIPT (124517865).
* 1-Phosphatidyl-D-myo-inositol => 1-Phosphatidyl-1D-myo-inositol 3-phosphate. ATP + 1-Phosphatidyl-D-myo-inositol <=> ADP + 1-Phosphatidyl-1D-myo-inositol 3-phosphate (R03362, EC 2.7.1.137, 2.7.1.154). Catalysed by phosphatidylinositol 3-kinase: PIK3C3 (124517564); phosphatidylinositol-4-phosphate 3-kinase: PIK3C2G (124502288), PIK3C2A (124504866), PIK3C2B (124509990).
* 1-Phosphatidyl-1D-myo-inositol 3-phosphate => 1-Phosphatidyl-D-myo-inositol. 1-Phosphatidyl-1D-myo-inositol 3-phosphate + H2O <=> 1-Phosphatidyl-D-myo-inositol + Orthophosphate (R03363, EC 3.1.3.64, 3.1.3.67). Catalysed by myotubularin: MTM1 (124525366); phosphatidylinositol-3,4,5-trisphosphate 3-phosphatase and dual-specificity protein phosphatase PTEN: PTEN (124518602).
* Phosphatidylinositol-3,4,5-trisphosphate => 1-Phosphatidyl-D-myo-inositol 4,5-bisphosphate. Phosphatidylinositol-3,4,5-trisphosphate + H2O <=> 1-Phosphatidyl-D-myo-inositol 4,5-bisphosphate + Orthophosphate (R04513, EC 3.1.3.67). Catalysed by phosphatidylinositol-3,4,5-trisphosphate 3-phosphatase and dual-specificity protein phosphatase PTEN: PTEN.
* 1-Phosphatidyl-D-myo-inositol 4,5-bisphosphate => 1-Phosphatidyl-1D-myo-inositol 4-phosphate. 1-Phosphatidyl-D-myo-inositol 4,5-bisphosphate + H2O <=> 1-Phosphatidyl-1D-myo-inositol 4-phosphate + Orthophosphate (R04404, EC 3.1.3.36). Catalysed by inositol polyphosphate 5-phosphatase INPP5B/F: OCRL (124513905), INPP5B (124514530); inositol polyphosphate 5-phosphatase INPP5E: INPP5E (124522376); synaptojanin: SYNJ1 (124526673), SYNJ2 (124528474).
* 1-Phosphatidyl-1D-myo-inositol 4-phosphate => 1-Phosphatidyl-1D-myo-inositol 3,4-bisphosphate. ATP + 1-Phosphatidyl-1D-myo-inositol 4-phosphate <=> ADP + 1-Phosphatidyl-1D-myo-inositol 3,4-bisphosphate (R05795, EC 2.7.1.154). Catalysed by phosphatidylinositol-4-phosphate 3-kinase: PIK3C2G, PIK3C2A, PIK3C2B.
* 1-Phosphatidyl-1D-myo-inositol 3,4-bisphosphate => 1-Phosphatidyl-1D-myo-inositol 3-phosphate. 1-Phosphatidyl-1D-myo-inositol 3,4-bisphosphate + H2O <=> 1-Phosphatidyl-1D-myo-inositol 3-phosphate + Orthophosphate (R07299, EC 3.1.3.66). Catalysed by inositol polyphosphate-4-phosphatase: INPP4A, INPP4B.
* 1-Phosphatidyl-1D-myo-inositol 3-phosphate => 1-Phosphatidyl-1D-myo-inositol 3,5-bisphosphate. ATP + 1-Phosphatidyl-1D-myo-inositol 3-phosphate <=> ADP + 1-Phosphatidyl-1D-myo-inositol 3,5-bisphosphate (R05802, EC 2.7.1.150). Catalysed by 1-phosphatidylinositol-3-phosphate 5-kinase: PIKFYVE (124514679).
* 1-Phosphatidyl-1D-myo-inositol 3,5-bisphosphate => 1-Phosphatidyl-1D-myo-inositol 5-phosphate. 1-Phosphatidyl-1D-myo-inositol 3,5-bisphosphate + H2O <=> 1-Phosphatidyl-1D-myo-inositol 5-phosphate + Orthophosphate (R10928, EC 3.1.3.95). Catalysed by myotubularin: MTM1; myotubularin-related protein 1/2: MTMR2 (124505734), MTMR1 (124525362); myotubularin-related protein 3/4: MTMR4 (124513185), MTMR3 (124518182); myotubularin-related protein 6/7/8: MTMR6 (124511031), MTMR7 (124520832), MTMR8 (124521554); myotubularin-related protein 14: MTMR14 (124525107).
* 1-Phosphatidyl-1D-myo-inositol 5-phosphate => 1-Phosphatidyl-D-myo-inositol 4,5-bisphosphate. ATP + 1-Phosphatidyl-1D-myo-inositol 5-phosphate <=> ADP + 1-Phosphatidyl-D-myo-inositol 4,5-bisphosphate (R05803, EC 2.7.1.149). Catalysed by 1-phosphatidylinositol-5-phosphate 4-kinase: PIP4K2C (124501533), PIP4K2A (124502284), PIP4K2B (124513306).
* 1-Phosphatidyl-D-myo-inositol 4,5-bisphosphate => Phosphatidylinositol-3,4,5-trisphosphate. ATP + 1-Phosphatidyl-D-myo-inositol 4,5-bisphosphate <=> ADP + Phosphatidylinositol-3,4,5-trisphosphate (R04545, EC 2.7.1.153). Catalysed by phosphatidylinositol-4,5-bisphosphate 3-kinase catalytic subunit alpha/beta/delta: PIK3CD (124514827), PIK3CB (124525968), PIK3CA (124527077); phosphatidylinositol-4,5-bisphosphate 3-kinase catalytic subunit gamma: PIK3CG (124524498).
* Phosphatidylinositol-3,4,5-trisphosphate => 1-Phosphatidyl-1D-myo-inositol 3,4-bisphosphate. Phosphatidylinositol-3,4,5-trisphosphate + H2O <=> 1-Phosphatidyl-1D-myo-inositol 3,4-bisphosphate + Orthophosphate (R09827, EC 3.1.3.36, 3.1.3.86). Catalysed by inositol polyphosphate 5-phosphatase INPP5B/F: OCRL, INPP5B; phosphatidylinositol-3,4,5-trisphosphate 5-phosphatase 1: INPP5D (124514943); phosphatidylinositol-3,4,5-trisphosphate 5-phosphatase 2: INPPL1 (124504967); inositol polyphosphate 5-phosphatase INPP5E: INPP5E; synaptojanin: SYNJ1, SYNJ2.
* 1-Phosphatidyl-1D-myo-inositol 3,5-bisphosphate => 1-Phosphatidyl-1D-myo-inositol 3-phosphate. 1-Phosphatidyl-1D-myo-inositol 3,5-bisphosphate + H2O <=> 1-Phosphatidyl-1D-myo-inositol 3-phosphate + Orthophosphate (R12124, EC 3.1.3.-). Catalysed by phosphatidylinositol 3,5-bisphosphate 5-phosphatase: FIG4 (124528004).
* 1-Phosphatidyl-1D-myo-inositol 4-phosphate => 1-Phosphatidyl-D-myo-inositol. 1-Phosphatidyl-1D-myo-inositol 4-phosphate + H2O <=> 1-Phosphatidyl-D-myo-inositol + Orthophosphate (R11680, EC 3.1.3.-). Catalysed by phosphatidylinositol 4-phosphatase: SACM1L (124524472); phosphatidylinositol 4-phosphatase: INPP5F (124507188).
* D-myo-Inositol 1,4,5-trisphosphate => 1D-myo-Inositol 1,4-bisphosphate. D-myo-Inositol 1,4,5-trisphosphate + H2O <=> 1D-myo-Inositol 1,4-bisphosphate + Orthophosphate (R03394, EC 3.1.3.56). Catalysed by inositol polyphosphate 5-phosphatase INPP5A: INPP5A; inositol polyphosphate 5-phosphatase INPP5J/K: INPP5K, INPP5J.
* 1D-myo-Inositol 1,4-bisphosphate => myo-Inositol 4-phosphate. 1D-myo-Inositol 1,4-bisphosphate + H2O <=> myo-Inositol 4-phosphate + Orthophosphate (R03393, EC 3.1.3.57). Catalysed by inositol polyphosphate 1-phosphatase: INPP1.
* myo-Inositol 4-phosphate => myo-Inositol. myo-Inositol 4-phosphate + H2O <=> myo-Inositol + Orthophosphate (R01186, EC 3.1.3.25). Catalysed by myo-inositol-1(or 4)-monophosphatase: IMPA1, IMPA2.
* D-myo-Inositol 1,4,5-trisphosphate => 1D-myo-Inositol 1,4,5,6-tetrakisphosphate. ATP + D-myo-Inositol 1,4,5-trisphosphate <=> ADP + 1D-myo-Inositol 1,4,5,6-tetrakisphosphate (R05800, EC 2.7.1.151). Catalysed by inositol-polyphosphate multikinase: IPMK.
* 1D-myo-Inositol 1,4,5,6-tetrakisphosphate => 1D-myo-Inositol 1,3,4,5,6-pentakisphosphate. ATP + 1D-myo-Inositol 1,4,5,6-tetrakisphosphate <=> ADP + 1D-myo-Inositol 1,3,4,5,6-pentakisphosphate (R05801, EC 2.7.1.151). Catalysed by inositol-polyphosphate multikinase: IPMK.
* 1D-myo-Inositol 1,3,4,5-tetrakisphosphate => D-myo-Inositol 1,4,5-trisphosphate. 1D-myo-Inositol 1,3,4,5-tetrakisphosphate + H2O <=> D-myo-Inositol 1,4,5-trisphosphate + Orthophosphate (R03434, EC 3.1.3.62). Catalysed by multiple inositol-polyphosphate phosphatase / 2,3-bisphosphoglycerate 3-phosphatase: MINPP1 (124518684).
* 1D-myo-Inositol 1,3,4-trisphosphate => 1D-myo-Inositol 1,3,4,5-tetrakisphosphate. ATP + 1D-myo-Inositol 1,3,4-trisphosphate <=> ADP + 1D-myo-Inositol 1,3,4,5-tetrakisphosphate (R03428, EC 2.7.1.159). Catalysed by inositol-1,3,4-trisphosphate 5/6-kinase / inositol-tetrakisphosphate 1-kinase: ITPK1.
* D-myo-Inositol 1,3-bisphosphate => Inositol 1-phosphate. D-myo-Inositol 1,3-bisphosphate + H2O <=> Inositol 1-phosphate + Orthophosphate (R03330, EC 3.1.3.64). Catalysed by myotubularin: MTM1.
* 1D-myo-Inositol 3,4,5,6-tetrakisphosphate <=> 1D-myo-Inositol 1,3,4,5,6-pentakisphosphate. ATP + 1D-myo-Inositol 3,4,5,6-tetrakisphosphate <=> ADP + 1D-myo-Inositol 1,3,4,5,6-pentakisphosphate (R03479, EC 2.7.1.134). Catalysed by inositol-1,3,4-trisphosphate 5/6-kinase / inositol-tetrakisphosphate 1-kinase: ITPK1.
* D-Glucose 6-phosphate <=> 1D-myo-Inositol 3-phosphate (R07324, EC 5.5.1.4). Catalysed by myo-inositol-1-phosphate synthase: ISYNA1 (124523670).

Compounds on the reference map, across all species:
Acetyl-CoA; D-Glucose 6-phosphate; Glycerone phosphate; D-Glyceraldehyde 3-phosphate; myo-Inositol; D-Glucuronate; 3-Oxopropanoate; D-Tagaturonate; 1,2-Diacyl-sn-glycerol; 2,4,6/3,5-Pentahydroxycyclohexanone; Inositol 1-phosphate; 1-Phosphatidyl-D-myo-inositol; Phytic acid; 1D-myo-Inositol 1,4-bisphosphate; 1D-myo-Inositol 1,3,4-trisphosphate; D-myo-Inositol 1,4,5-trisphosphate; 1D-myo-Inositol 1,3,4,5-tetrakisphosphate; 1-Phosphatidyl-1D-myo-inositol 4-phosphate; 1D-myo-Inositol 1,3,4,5,6-pentakisphosphate; myo-Inositol 4-phosphate; D-Bornesitol; L-Bornesitol; 1D-myo-Inositol 3-phosphate; D-myo-Inositol 1,3-bisphosphate; D-myo-Inositol 3,4-bisphosphate; 3D-3,5/4-Trihydroxycyclohexane-1,2-dione; 1D-myo-Inositol 1,3,4,6-tetrakisphosphate; 1D-myo-Inositol 3,4,5,6-tetrakisphosphate; 1-Phosphatidyl-1D-myo-inositol 3-phosphate; D-myo-Inositol 1,2,4,5,6-pentakisphosphate; Inositol 1,2,3,5,6-pentakisphosphate; 1-Phosphatidyl-D-myo-inositol 4,5-bisphosphate; Phosphatidylinositol-3,4,5-trisphosphate; scyllo-Inositol; 2-Deoxy-5-keto-D-gluconic acid; 2-Deoxy-5-keto-D-gluconic acid 6-phosphate; 1-Phosphatidyl-1D-myo-inositol 3,4-bisphosphate; 1D-myo-Inositol 1,4,5,6-tetrakisphosphate; 1-Phosphatidyl-1D-myo-inositol 3,5-bisphosphate; 1-Phosphatidyl-1D-myo-inositol 5-phosphate; 5-Deoxy-D-glucuronate; CDP-1L-myo-inositol; Bis(1L-myo-inositol)-3,1'-phosphate 1-phosphate; 1D-chiro-Inositol; 1-Keto-D-chiro-inositol; 3-Dehydro-scyllo-inosose; 5-Dehydro-L-gluconate

Modules complete in this genome:
* Inositol phosphate metabolism, PI=> PIP2 => Ins(1,4,5)P3 => Ins(1,3,4,5)P4 (M00130)
* Inositol phosphate metabolism, Ins(1,3,4,5)P4 => Ins(1,3,4)P3 => myo-inositol (M00131)
* Inositol phosphate metabolism, Ins(1,3,4)P3 => phytate (M00132)

Related pathways:
* Glycolysis / Gluconeogenesis; Citrate cycle (TCA cycle); Pentose and glucuronate interconversions; Glycerophospholipid metabolism
